Solyc01g005630.1 targets
Solanum lycopersicum, PlantRegMap

Method: promoter motif matches that lie in conserved elements or pass the FunTFBS conservation filter

Targets with a functional binding site (FunTFBS) (390):
Solyc05g009350.2 Solyc02g083430.1 Solyc07g042460.1 Solyc04g063370.1 Solyc02g079380.1 Solyc02g032960.2 ERF-F4 Solyc12g010890.1 Solyc05g053490.2 Solyc07g005890.2 Solyc11g072820.1 Solyc05g052590.1 Solyc09g074100.2 Solyc08g068880.1 Solyc11g007670.1 Solyc10g083260.1 Solyc10g081040.1 Solyc01g044290.1 Solyc01g015000.2 Solyc02g071230.1 Solyc03g098200.2 Solyc09g008140.2 Solyc04g016160.2 Solyc10g009230.1 Solyc00g012800.1
Solyc03g112800.1 BOP3 Solyc03g082560.2 Solyc01g106020.2 Solyc09g007540.2 Solyc06g065840.2 Solyc11g005890.1 Solyc04g074710.2 Solyc01g009450.2 Coi1 Solyc05g055110.2 Solyc05g056240.2 Solyc10g085410.1 Solyc05g056460.2 Solyc12g088900.1 Solyc01g110250.1 Solyc06g074160.1 Solyc02g080560.1 Solyc05g055690.1 Solyc02g062720.2 Solyc03g121330.2 Solyc12g036120.1 Solyc10g050850.1 Solyc12g013470.1 Solyc09g056030.1
Solyc05g018060.1 Solyc02g061720.1 Solyc03g122030.1 Solyc11g073260.1 Solyc12g094630.1 Solyc04g072930.1 Solyc11g030420.1 Solyc03g096640.2 Solyc03g006310.2 GH3-4 Solyc01g094800.2 Solyc02g069120.2 Solyc11g040110.1 Solyc04g071280.1 Solyc07g064520.2 Solyc01g005250.2 Solyc08g077890.2 Solyc04g080000.1 Solyc06g054220.2 Solyc02g068750.1 Solyc05g044620.1 Solyc01g097370.1 Solyc03g119460.2 Solyc02g092570.1 Solyc10g018830.1
Solyc00g005040.2 Solyc05g005470.2 Solyc02g069790.2 Solyc09g011690.2 Solyc04g051390.2 Solyc01g066500.1 Solyc11g006830.1 Solyc08g079550.1 Solyc03g119570.1 Solyc02g063130.2 Solyc08g075110.1 Solyc11g071270.1 Solyc05g023910.1 Solyc12g014190.1 Solyc09g059310.2 Solyc11g013530.1 Solyc02g077890.2 Solyc09g020130.2 Solyc07g005440.1 Solyc11g045020.1 Solyc08g013820.2 Solyc09g090340.1 Solyc10g085400.1 Solyc05g009820.2 Solyc03g115740.1
Solyc01g095790.2 Solyc06g010050.1 Solyc08g007770.2 Solyc09g009680.2 Solyc03g044430.2 Solyc08g005450.1 Solyc08g061240.1 Solyc12g099240.1 Solyc01g096830.2 Solyc12g014570.1 Solyc10g051310.1 Solyc12g009120.1 Solyc12g094510.1 Solyc09g059020.2 Solyc06g073980.2 Solyc01g103640.2 Solyc12g042340.1 Solyc09g065160.2 Solyc06g083100.1 ABCB25 Solyc03g118320.1 Solyc06g071720.1 Solyc05g007560.2 Solyc12g042440.1 ERF-F7
Solyc06g076710.1 Solyc03g007070.2 Solyc01g107750.2 Solyc12g049330.1 Solyc10g078660.1 Solyc05g008670.2 Solyc01g067790.2 Solyc00g026860.1 Solyc04g071090.2 Solyc04g007640.2 Solyc12g014280.1 Solyc03g118500.2 Solyc02g032300.2 Solyc07g061870.1 Solyc11g013270.1 Solyc06g076040.2 Solyc03g114920.1 Solyc01g108840.2 Solyc09g005760.2 Solyc09g005710.1 Solyc01g094480.2 sbt4d LAX1 Solyc02g092080.1 Solyc02g067520.2
Solyc02g079830.1 Solyc08g066060.1 Solyc11g018560.1 Solyc10g008370.2 Solyc09g074420.2 Solyc06g084480.2 Solyc11g006390.1 Solyc04g080450.1 Solyc05g007150.2 Solyc09g056040.2 Solyc08g074410.2 Solyc08g041920.1 Solyc10g080120.1 Solyc02g069910.1 Solyc07g007830.2 Solyc11g018720.1 Solyc11g008840.1 Solyc04g080280.2 Solyc12g098520.1 Solyc02g082490.2 Solyc09g007260.2 Solyc06g084470.2 Solyc06g060260.2 Solyc01g088630.1 Solyc04g081140.1
Solyc12g013510.1 Solyc03g118020.2 Solyc12g007110.1 Solyc01g105520.2 Solyc07g042970.2 Solyc01g081520.2 Solyc12g094480.1 Solyc06g071350.2 Solyc07g063140.1 Solyc03g117720.2 Solyc11g008780.1 Solyc01g065490.2 Solyc11g066860.1 Solyc02g076740.1 Solyc01g111500.2 Solyc12g010180.1 Solyc04g008790.1 Solyc02g090760.2 Solyc03g121380.2 Solyc10g054890.1 opr3 Solyc08g007960.1 Solyc06g024330.1 Solyc12g013480.1 TOP6A
Solyc08g061880.1 Solyc06g076960.1 Solyc09g098090.2 Solyc05g041220.1 Solyc01g100310.2 Solyc12g098950.1 Solyc08g074590.2 Solyc02g038740.2 Solyc10g085070.1 Solyc07g007840.1 Solyc01g088820.2 Solyc04g014210.2 Solyc00g006830.2 Solyc10g078470.1 Solyc07g007970.2 Solyc08g078320.2 Solyc06g082100.2 Solyc01g079640.2 Solyc01g110490.2 Solyc08g075930.2 Solyc03g110910.2 Solyc09g008820.2 Solyc08g005190.2 Solyc03g124050.2 Solyc04g009380.1
Solyc06g076890.1 Solyc11g012100.1 mpka1;1 Solyc02g081280.1 Solyc00g009040.2 Solyc00g256710.1 Solyc08g078990.1 Solyc04g008980.2 Solyc07g006610.2 Solyc01g111590.2 Solyc09g014370.2 Solyc11g071910.1 Solyc06g036430.2 Solyc02g081530.1 Solyc12g098400.1 Solyc03g121870.2 Solyc04g008450.2 CAB7 Solyc02g067620.1 Solyc07g065970.1 ARF12 Solyc06g068840.2 Solyc07g045440.1 Solyc05g010640.2 TCP19
Solyc06g069380.2 Solyc06g074890.1 Solyc12g055790.1 Solyc03g121000.2 Solyc08g082480.2 Solyc04g015470.2 Solyc03g117730.2 Solyc11g012720.1 Solyc09g005700.2 Solyc00g028120.1 Solyc04g071040.2 Solyc07g008950.2 Solyc08g008190.2 Solyc01g087910.2 Solyc11g006860.1 Solyc01g080470.2 Solyc04g025180.2 Solyc11g030410.1 Dof22 Solyc12g056970.1 Solyc08g067660.2 Solyc02g014470.2 Solyc06g082870.2 ats1 Solyc05g052850.2
Solyc05g005800.2 Solyc10g081250.1 Solyc04g008580.2 Solyc06g071530.2 Solyc03g007740.2 Solyc04g054480.2 Solyc02g084220.2 Solyc08g074550.2 Solyc04g071920.1 Solyc02g088020.1 Solyc10g045420.1 Solyc10g084640.1 Solyc12g088020.1 Solyc05g007250.2 Solyc11g071920.1 CMT2 Solyc10g047950.1 Solyc01g098450.2 Solyc10g047120.1 Solyc03g118610.2 Solyc01g108430.2 Solyc02g069170.1 ERF-F6 Solyc11g005490.1 Solyc09g047850.1
Solyc10g080320.1 Solyc00g207960.1 Solyc12g056760.1 sumo Solyc01g008260.2 Solyc04g010230.2 Solyc02g093810.2 Solyc07g053860.2 Solyc02g078060.1 Solyc11g069600.1 Solyc06g076900.2 Solyc09g009140.2 Solyc11g068900.1 Solyc04g054960.1 Solyc06g054290.1 GID2 Solyc10g078540.1 Solyc08g082020.2 Solyc01g097730.2 Solyc10g086120.1 Solyc12g098850.1 Solyc04g079420.2 Solyc05g051340.1 Solyc06g071830.2 Solyc01g110260.1
Solyc01g090670.2 Solyc05g056150.2 Solyc03g007980.1 Solyc05g054520.2 Solyc12g098920.1 Solyc02g091880.2 Solyc05g009850.2 Solyc09g064420.2 Solyc05g023680.2 Solyc02g076730.2 Solyc01g014290.1 Solyc12g099330.1 Solyc08g067980.1 Solyc08g006670.2 Solyc10g005650.2 Solyc06g016760.1 Solyc03g121110.2 Solyc11g005950.1 Solyc10g006070.2 Solyc04g082090.2 Solyc10g005280.1 Solyc04g071100.1 Solyc01g088120.1 Solyc03g119120.2 Solyc02g082310.1
Solyc03g098230.2 IMPCHase Solyc11g013060.1 Solyc01g081280.2 Solyc12g055750.1 Solyc05g010790.1 Solyc03g043910.2 Solyc10g084550.1 Solyc02g078890.1 Solyc12g088360.1 Solyc12g077540.1 Solyc11g065260.1 Solyc09g015920.1 MET1 Solyc01g010440.2 Solyc10g085020.1 Solyc01g112160.2 Solyc08g074380.1 Solyc01g107050.2 Solyc10g007170.1 Solyc04g078640.1 Solyc09g072720.1 Solyc04g010080.2 Solyc02g094270.1 Solyc07g047980.1
Solyc09g066310.2 MBF1 Solyc11g065750.1 Solyc06g051540.2 Solyc00g269810.1 Solyc10g036760.1 Solyc03g046350.2 CrtR-b2 Solyc09g009840.1 Solyc12g017260.1 Solyc03g031950.1 Solyc10g085160.1 Solyc11g013010.1 Solyc07g043560.2 Solyc11g008380.1

Targets with a motif in a conserved element (865):
Solyc02g086440.2, Solyc01g095280.2, Solyc01g028810.2, Solyc06g083200.1, Solyc00g019960.1, Solyc11g066020.1, Solyc04g081440.2, Solyc11g032230.1, Solyc01g109280.2, Solyc06g074770.2, Solyc11g008290.1, Solyc05g050910.2, Solyc02g093170.2, Solyc08g083380.2, Solyc02g062360.2, PDH, Solyc05g052510.2, Solyc03g044260.2, Solyc08g065850.1, Solyc11g071930.1, Solyc12g008710.1, Solyc03g112150.1, Solyc01g111270.2, Solyc12g098500.1, Solyc06g036500.1,
Solyc02g091500.1, Solyc11g007640.1, Solyc03g007590.2, GH3.2, Solyc12g096970.1, Solyc06g010030.2, Solyc08g036500.1, Solyc03g119820.1, Solyc07g053580.1, ArcA1, Solyc08g076390.2, Solyc09g018910.1, Solyc01g091000.2, Solyc11g011010.1, Solyc04g074720.2, Solyc11g012130.1, Solyc04g039620.2, Solyc11g006080.1, Solyc00g112810.1, Solyc09g075280.1, Solyc00g244300.1, Solyc08g074370.2, Solyc00g126010.1, Solyc06g074040.1, Solyc02g094180.2,
Solyc04g054170.2, Solyc09g092250.2, Solyc03g061570.1, Solyc07g055310.1, Solyc01g096970.2, Solyc03g121020.2, Solyc03g034300.1, Solyc03g032060.1, Solyc02g069750.1, Solyc12g096590.1, Solyc12g096930.1, Solyc07g063340.2, Solyc11g008100.1, Solyc02g064660.1, Solyc00g009090.2, Solyc10g077090.1, Solyc08g083080.2, Solyc12g088720.1, Solyc02g062910.1, Solyc06g074610.1, Solyc10g079100.1, Solyc05g026380.1, Solyc07g041750.2, Solyc11g066100.1, Solyc12g011460.1,
Solyc05g012460.2, Solyc08g066900.1, Solyc10g079190.1, Solyc11g071240.1, TIP, Solyc02g079390.2, Solyc04g007480.1, Solyc02g089780.2, Solyc11g030800.1, Solyc11g021150.1, Solyc10g085970.1, Solyc00g019730.1, Solyc05g045780.1, Solyc04g049240.1, Solyc10g079360.1, Solyc11g010390.1, Solyc06g053420.2, GAL83, Solyc07g008530.1, GGPS, Solyc10g078930.1, Solyc06g069520.2, Solyc02g063380.1, Solyc05g052170.2, ACI13,
Solyc02g067670.2, Solyc05g054070.2, Solyc04g074490.2, Solyc02g072530.1, Solyc01g100660.2, Solyc03g034270.2, Solyc09g075780.1, Solyc00g118680.2, Solyc11g008360.1, Solyc03g007550.2, Solyc04g017710.2, Solyc02g062940.2, Solyc09g092010.1, Solyc08g062140.1, Solyc11g073250.1, Solyc01g033990.1, nad9, Solyc01g087930.1, Solyc11g019960.1, Solyc08g082590.2, Solyc10g008170.2, Solyc11g067090.1, Solyc11g071490.1, Solyc11g066730.1, Solyc02g088770.2,
Solyc04g080860.1, Solyc06g043000.1, Solyc01g007760.2, Solyc09g007200.2, Solyc03g119950.1, Solyc07g052720.2, ERF-D2, Solyc07g040940.2, Solyc02g085490.1, Solyc05g007590.2, Solyc03g059400.1, Solyc07g032080.2, Solyc03g063080.1, Solyc07g007360.1, Solyc04g074550.2, Solyc11g010450.1, Solyc09g097830.2, Solyc02g089070.2, Solyc01g068330.2, Solyc11g073280.1, Solyc08g074660.1, Solyc11g010650.2, Solyc01g058490.1, Solyc08g005930.1, Solyc10g081680.1,
Solyc02g077680.2, Solyc05g047520.2, Solyc07g054840.2, Solyc08g065230.1, Solyc01g010570.2, Solyc11g066650.1, Solyc11g016990.1, Solyc11g073270.1, Solyc11g005980.1, Solyc10g011670.2, Solyc10g055390.1, Solyc05g053590.2, Solyc10g085750.1, Solyc11g051230.1, Solyc11g044650.1, Solyc12g044730.1, Solyc03g113630.2, Solyc08g066990.2, Solyc01g100040.2, Solyc06g073670.2, Solyc04g014720.2, Solyc10g084530.1, Solyc02g070640.2, Solyc08g082200.2, Solyc01g016410.2,
Solyc10g081230.1, Solyc04g071130.1, Solyc08g005060.2, Solyc07g064690.1, Solyc10g077120.1, Solyc01g079680.2, Solyc10g006410.2, Solyc04g078490.1, Solyc10g083760.1, Solyc01g107870.2, Solyc06g071450.2, Solyc01g095890.2, Solyc10g047200.1, Solyc01g073740.2, Solyc03g032020.2, Solyc08g074240.2, Solyc03g097160.2, Solyc04g072140.2, Solyc03g119930.1, Solyc05g050320.2, Solyc04g008640.2, Solyc06g053310.2, Solyc12g036590.1, Solyc03g116110.2, Solyc07g065170.2,
Solyc11g005910.1, ARF2B, Solyc05g054240.2, Solyc00g036530.1, Solyc06g082370.2, Solyc01g109740.2, Solyc05g007600.1, Solyc03g112720.2, Solyc07g054730.1, Solyc03g007310.2, Solyc00g244280.1, Solyc08g076770.2, Solyc05g012130.2, Solyc10g076930.1, Solyc07g052310.1, Solyc11g008820.1, Solyc12g036330.1, Solyc07g064230.2, Solyc12g007020.1, Solyc05g055300.1, Solyc00g025290.1, HAM, Solyc01g096870.2, Solyc09g007600.1, Solyc12g094590.1,
Solyc03g112820.2, Solyc03g123730.2, Solyc06g053700.1, Solyc10g081900.1, Solyc10g047210.1, Solyc01g098940.2, Solyc12g039010.1, Solyc02g079850.2, Solyc11g068890.1, Solyc11g013070.1, Solyc02g014130.1, Solyc04g074580.1, Solyc05g053440.2, Solyc06g082990.2, Solyc08g029260.1, Solyc01g104520.1, Solyc10g054040.1, Solyc11g056390.1, Solyc07g007040.2, CHRD, Solyc09g091420.2, Solyc12g006190.1, TGA2.3, Solyc03g115710.1, Solyc05g045770.1,
Solyc01g107460.2, Solyc11g069170.1, Solyc02g038690.1, Solyc12g044640.1, Solyc03g111840.2, Solyc01g080840.2, Solyc11g072450.1, Solyc07g062750.2, Solyc12g098670.1, Solyc06g008350.2, Solyc08g007030.2, Solyc04g010000.2, Solyc10g006140.2, Solyc03g116660.2, Solyc06g073850.1, Solyc00g013130.2, Solyc02g068500.2, Solyc10g079770.1, Solyc00g164580.1, Solyc00g014850.1, Solyc02g092990.1, Solyc04g026360.2, MAPKKKe, Solyc03g112120.1, Solyc07g055910.2,
Solyc12g042750.1, Solyc09g064840.2, Solyc01g104900.2, Solyc12g098630.1, Solyc02g087720.1, Solyc11g005130.1, Solyc10g006300.2, Solyc10g078950.1, Solyc11g070030.1, Solyc10g006840.2, Solyc10g074520.1, Solyc06g066610.2, Solyc10g074650.1, Solyc11g065220.1, TOC75-III, Solyc10g045400.1, RPA32b, Solyc09g092240.2, Solyc12g098730.1, Solyc12g088290.1, Solyc07g019500.2, Solyc05g051380.2, Solyc12g096350.1, MKK2, Solyc02g089800.2,
Solyc04g007740.1, Solyc10g050890.1, Solyc11g065930.1, Solyc07g065670.1, Solyc11g072650.1, Solyc12g035810.1, Solyc05g050920.2, Solyc11g008580.1, Solyc03g113750.1, Solyc02g093060.2, Solyc11g006190.1, Solyc02g071120.2, Solyc03g113230.1, Solyc04g026220.2, Solyc10g051340.1, Solyc02g093240.1, Solyc02g062270.2, Solyc08g079590.1, SIZ1, Solyc01g068020.2, Solyc01g065780.1, Solyc06g075800.1, VPE5, Solyc03g025820.1, Solyc11g069230.1,
Solyc00g007080.2, Solyc10g084510.1, Solyc03g063510.1, Solyc05g045820.1, Solyc02g085540.1, Solyc12g009030.1, BAM1, Solyc12g009880.1, Solyc02g063350.1, Solyc04g064750.1, Solyc02g087630.2, Solyc10g011880.1, Solyc06g008210.2, Solyc01g049930.2, Solyc01g017510.1, Solyc08g068050.2, Solyc07g008270.2, Solyc06g008330.1, Solyc05g051000.2, Solyc02g087260.1, Solyc01g104490.2, Solyc01g008280.2, Solyc08g065940.2, Solyc09g010690.2, Solyc02g083410.2,
Solyc03g058390.1, Solyc09g011860.2, Solyc03g111320.1, Solyc06g067880.2, Solyc06g076110.1, Solyc07g021450.1, Solyc10g048060.1, Solyc02g067910.1, ER43, Solyc06g071880.2, Solyc08g069170.1, Solyc03g118700.2, Solyc12g008590.1, Solyc02g092740.1, OFP15, Solyc02g094340.1, Solyc09g009230.1, Solyc07g006070.1, Solyc04g076290.2, Solyc11g068700.1, Solyc06g084130.2, LAT61, IAA9, Solyc09g075990.2, Solyc12g008780.1,
Solyc01g057210.2, Solyc02g063320.2, Solyc06g082850.2, Solyc07g066070.2, Solyc05g013480.2, Solyc03g117290.1, Solyc03g112050.2, Solyc01g058590.1, Solyc10g084970.1, Solyc01g104930.1, Solyc09g011170.2, Solyc11g021140.1, Solyc12g017450.1, Solyc11g045050.1, Solyc12g096600.1, Solyc07g063890.2, Solyc10g081590.1, Solyc11g012110.1, Solyc04g082690.1, Solyc02g087710.2, H2B-3, Solyc03g093990.2, Solyc01g103160.2, Solyc12g056340.1, Solyc01g058380.1,
Solyc06g068400.2, Solyc00g009800.1, Solyc01g099840.2, Solyc12g099890.1, Solyc08g060940.1, Solyc03g063790.1, Solyc10g055700.1, Solyc09g082950.1, Solyc11g073190.1, Solyc08g080530.1, Solyc06g071030.2, Solyc01g108220.2, Solyc07g062450.2, ABCG11, Solyc03g007970.1, Solyc07g043140.1, Solyc12g096470.1, Solyc01g007720.2, Solyc00g125980.1, Solyc08g007440.1, Solyc12g010430.1, Solyc01g008020.2, Solyc06g060140.2, Solyc05g025710.1, Solyc01g065790.1,
Solyc08g067190.2, Solyc08g067420.2, Solyc12g096480.1, Solyc11g011960.1, Solyc11g056310.1, Solyc04g056350.1, Solyc00g020000.1, Solyc08g076080.2, Solyc10g079970.1, Solyc04g078230.1, ACI39, Solyc03g111210.2, Solyc12g094490.1, Solyc10g055720.1, PMK1, Solyc08g006520.1, Solyc12g049220.1, Solyc07g054690.1, Solyc06g034230.1, Solyc12g099710.1, Solyc06g007700.2, Solyc02g064670.1, Solyc03g033480.2, Solyc01g059920.2, Solyc08g081110.2,
Solyc08g080460.1, Solyc11g063630.1, SAP10, Solyc09g090560.1, Solyc04g079310.2, Solyc12g089100.1, Solyc12g005050.1, Solyc12g009160.1, Solyc12g068070.1, Solyc11g040030.1, EZ2, Solyc03g121960.2, Solyc06g084060.2, Solyc01g007770.2, Solyc01g091510.2, Solyc03g025670.2, Solyc10g083880.1, Solyc08g065950.1, Solyc00g013120.2, Solyc05g023820.2, Solyc03g116990.1, Solyc05g041140.2, Solyc10g084210.1, Solyc11g007720.1, Solyc11g022390.1,
Solyc04g054180.2, Solyc04g078000.2, Solyc12g009190.1, Solyc02g078620.1, Solyc10g009130.2, Solyc11g005280.1, Solyc06g062630.2, Solyc01g108420.2, Solyc06g084510.2, Solyc10g076300.1, Solyc04g014270.2, Solyc12g099540.1, Solyc06g065510.2, Solyc07g055170.1, Solyc02g093130.1, Solyc06g083430.1, LAX4, Solyc00g052530.2, Solyc06g075300.1, Solyc06g083270.2, Solyc01g080670.2, Solyc07g063900.2, Solyc08g076730.2, Solyc03g120170.1, Solyc03g034070.1,
Solyc09g082310.1, Solyc10g054590.1, Solyc03g111020.2, Solyc05g013700.2, Solyc04g055050.1, Solyc12g007130.1, Solyc09g082960.1, GGH3, Solyc07g019510.2, Solyc10g074470.1, Solyc09g092070.2, Solyc11g068710.1, Solyc06g075640.1, Solyc10g079370.1, Solyc12g088880.1, Solyc12g099620.1, Solyc00g021660.1, Solyc05g045860.1, Solyc10g054910.1, Solyc11g063620.1, Solyc09g010140.1, Solyc03g119590.1, Solyc04g082870.1, EXPA6, Solyc01g106340.2,
Solyc10g076360.1, Solyc11g012280.1, Solyc04g054830.2, Solyc00g201060.1, Solyc08g023500.2, Solyc09g056080.1, Solyc06g060550.2, Solyc03g114040.2, Solyc12g096780.1, Solyc02g070690.1, Solyc03g121620.1, Solyc00g014830.2, Solyc04g008860.2, Solyc01g008190.2, Solyc12g044800.1, Solyc10g085820.1, Solyc05g052840.1, Solyc05g054730.2, Solyc00g126000.1, Solyc11g071340.1, Solyc11g051190.1, Solyc05g012370.2, Solyc12g038530.1, Solyc12g007060.1, Solyc05g013360.2,
Solyc06g082840.2, Solyc02g021440.2, Solyc05g050610.1, Solyc08g008440.1, AMT1-1, Solyc00g019970.2, Solyc02g077730.2, Solyc01g103200.2, Solyc12g010910.1, Solyc04g076940.2, Solyc08g074570.1, Solyc02g083800.2, Solyc07g006790.2, Solyc08g082270.2, Solyc08g045770.1, Solyc09g072930.1, Solyc00g009780.1, Solyc02g088660.2, hb-1, Solyc11g012440.1, Solyc12g042580.1, APX6, Solyc12g013820.1, Solyc11g010510.1, Solyc11g011480.1,
Solyc07g066190.1, Solyc11g006400.1, Solyc00g049220.1, Solyc02g091410.2, Solyc10g080080.1, Solyc04g082110.2, Solyc10g084100.1, Solyc03g081220.1, Solyc08g075650.2, Solyc01g010950.2, Solyc09g010650.1, Solyc09g072970.2, Solyc11g071660.1, Solyc09g074900.2, Solyc06g060270.2, CYP734A8, Solyc06g073300.1, Solyc04g008600.2, Solyc05g048860.2, Solyc06g083120.1, Solyc11g066380.1, Solyc06g069510.2, Solyc11g027670.1, Solyc01g098480.1, Solyc02g083940.2,
Solyc11g065830.1, Solyc01g088380.1, Solyc07g045170.2, Solyc06g075310.2, Solyc11g020710.1, Solyc09g050100.1, Solyc09g007250.2, Solyc02g085310.2, Solyc12g087980.1, Solyc05g018610.1, SWI3D, Solyc05g012480.2, Solyc11g027650.1, Solyc03g095260.2, Solyc10g080590.1, Solyc03g115360.2, Solyc09g057810.1, Solyc01g005840.2, Solyc09g007230.2, Solyc01g007700.2, Solyc12g096210.1, Solyc04g079570.1, Solyc12g035740.1, Solyc11g072270.1, Solyc12g038200.1,
Solyc06g010060.1, Solyc02g078120.1, Solyc10g084820.1, Solyc11g067110.1, Solyc07g043320.2, PURA, Solyc04g080870.1, Solyc06g052080.2, Solyc01g090680.2, Solyc10g053970.1, Solyc01g066610.2, Solyc01g103490.2, Solyc08g079700.1, SODCP.2, Solyc02g090870.1, Solyc12g099770.1, CTR1, Solyc04g050360.1, Solyc02g080610.2, CHRDi, Solyc05g025570.1, CPA, Solyc10g084170.1, Solyc08g007990.2, Solyc00g013180.1,
Solyc12g006010.1, Solyc07g054810.1, Solyc03g083210.2, Solyc02g083850.2, Solyc04g077130.1, ABCG43, Solyc11g071750.1, Solyc10g079850.1, Solyc09g008470.2, Solyc06g005390.1, Solyc07g054470.1, Solyc11g030900.1, Solyc01g088600.2, Solyc07g040970.1, Solyc02g085210.1, Solyc02g071930.1, Solyc09g089920.1, Solyc12g087790.1, Solyc10g055580.1, Solyc04g072230.2, Solyc11g068460.1, Solyc00g244290.1, Solyc11g068830.1, Solyc06g068100.1, Solyc03g111850.2,
Solyc04g016010.2, Solyc09g097850.1, Solyc12g037970.1, Solyc12g099360.1, Solyc12g089290.1, Solyc05g005590.2, Solyc03g006580.2, Solyc02g091670.1, Solyc11g013550.1, Solyc04g072200.1, Solyc05g013880.1, Solyc11g063520.1, Solyc12g010900.1, Solyc02g092040.1, Solyc06g076700.1, Solyc10g080440.1, Solyc10g044450.1, Solyc03g063800.1, Solyc11g066110.1, Solyc05g006640.2, Solyc03g115210.2, Solyc10g080110.1, Solyc05g026200.1, Solyc09g091410.1, Solyc04g009350.2,
Solyc05g023610.1, Solyc05g005690.1, Solyc01g087020.2, Solyc12g014030.1, Solyc12g098760.1, Solyc11g013190.1, Solyc04g081890.1, Solyc08g006160.2, Solyc04g056320.1, Solyc12g096500.1, TH1, Solyc06g007250.2, Solyc04g076300.2, Solyc01g073920.2, Solyc07g042700.2, Solyc05g014760.2, Solyc08g067430.2, Solyc10g049850.1, Solyc07g015970.1, MBF1a, Solyc04g079410.2, Solyc01g065600.1, ABCF6, Solyc03g121370.2, Solyc01g091930.2,
Solyc07g008190.2, Solyc05g008870.2, Solyc03g111150.2, Solyc11g056250.1, Solyc02g085320.1, Solyc00g118690.1, Solyc06g082220.2, Solyc06g050250.1, Solyc05g023940.1, Solyc10g079890.1, Solyc05g014410.1, Solyc11g066560.1, Solyc03g115760.2, Solyc01g095550.2, Solyc09g055470.1, Solyc05g012290.2, Solyc00g049210.1, Solyc08g076610.2, Solyc07g056030.2, Solyc03g114310.2, Solyc12g042900.1, Solyc01g080430.2, Solyc01g095130.2, Solyc07g041070.2, Solyc07g007050.1,
Solyc03g078290.2, Solyc05g008420.2, Solyc09g009440.1, Solyc12g005010.1, Solyc06g069670.2, Solyc12g099280.1, Solyc03g114010.1, Solyc12g057150.1, Solyc01g009100.2, BOP1, Solyc04g081200.2, Solyc07g064740.2, Solyc04g005270.1, Solyc06g063430.1, Solyc10g086070.1, Solyc03g115490.1, Solyc10g085620.1, ABCG49, Solyc08g067050.2, Solyc07g062960.1, Solyc09g007660.1, Solyc05g051420.1, Solyc01g079330.2, Solyc02g083840.1, Solyc10g049750.1,
Solyc09g074890.1, Solyc05g045760.1, Solyc08g045880.1, Solyc02g065470.1, Solyc05g052420.1, Solyc03g097350.2, Solyc11g069940.1, Solyc02g092330.2, csn5, Solyc06g076650.2, Solyc05g018790.1, MKK3, Solyc10g005490.2, Solyc09g059430.2, Solyc10g054560.1, Solyc12g096420.1, Solyc05g006410.2, Solyc01g110990.2, Solyc12g010340.1, Solyc05g011820.1, Solyc11g043180.1, Solyc10g083920.1, Solyc08g077450.2, Solyc04g079850.1, Solyc03g116590.2,
Solyc01g028860.2, Solyc04g072510.2, Solyc04g078420.1, Solyc12g032980.1, Solyc11g005050.1, Solyc08g014170.1, Solyc12g042080.1, Solyc09g019970.2, Solyc09g008490.2, Solyc01g007680.1, Solyc07g065760.1, Solyc03g120480.2, Solyc01g105970.2, Solyc06g081980.1, Solyc08g075440.2, Solyc03g117030.1, ht1, Solyc06g072830.2, Solyc07g051920.1, Solyc12g017690.1, Solyc12g056830.1, Solyc09g056310.1, Solyc08g075660.1, Solyc10g080070.1, Solyc04g050370.1,
Solyc11g006760.1, Solyc01g006780.2, Solyc11g064800.1, Solyc05g007750.2, Solyc08g036510.1, Solyc02g083360.1, Solyc09g089940.1, Solyc09g060090.2, Solyc07g056220.2, Solyc11g030570.1, Solyc01g096650.2, Solyc11g067020.1, Solyc01g006820.2, Solyc07g065040.2, Solyc10g080000.1, Solyc01g006160.2, Solyc12g096560.1, Solyc11g071950.1, Solyc06g066110.1, GWD, Solyc02g085840.2, Solyc07g006810.2, MSH1, Solyc03g119810.1, Solyc10g076500.1,
Solyc12g010400.1, Solyc01g088700.2, Solyc02g067860.2, Solyc06g005490.2, Solyc01g094360.2, Solyc09g082770.2, Solyc12g013810.1, Solyc01g017490.1, Solyc01g079090.2, Solyc11g066260.1, Solyc06g065180.2, Solyc03g025190.2, Solyc12g013870.1, Solyc05g008560.1, Solyc10g083990.1
